Pathway: Propanoate metabolism - Pediculus humanus corporis (human body louse)
KEGG pathway phu00640
Organism: Pediculus humanus corporis (human body louse) (Eukaryotes > Animals > Insects > other Insecta)
Projected from a reference pathway through KEGG orthologs, so not all of it need apply to this organism.
Class: Metabolism > Carbohydrate metabolism

Malonate semialdehyde pathway, propanoyl-CoA => acetyl-CoA (module M00013, partly present):
1) Propanoyl-CoA <=> Propenoyl-CoA. Electron-transferring flavoprotein + Propanoyl-CoA <=> Reduced electron-transferring flavoprotein + Propenoyl-CoA (R04432, EC 1.3.8.1). Catalysed by butyryl-CoA dehydrogenase: Phum_PHUM510580. Alternatively: Propanoyl-CoA + Oxygen <=> Propenoyl-CoA + Hydrogen peroxide (R12356, EC 1.3.3.6). Catalysed by acyl-CoA oxidase: Phum_PHUM617660, Phum_PHUM320080, Phum_PHUM320090.
2) Propenoyl-CoA <=> 3-Hydroxypropionyl-CoA. 3-Hydroxypropionyl-CoA <=> Propenoyl-CoA + H2O (R03045, EC 4.2.1.17). Catalysed by enoyl-CoA hydratase: Phum_PHUM328140; enoyl-CoA hydratase / long-chain 3-hydroxyacyl-CoA dehydrogenase: Phum_PHUM238600.
3) 3-Hydroxypropionyl-CoA => 3-Hydroxypropanoate. 3-Hydroxypropanoate + CoA <=> 3-Hydroxypropionyl-CoA + H2O (R03158, EC 3.1.2.4). Catalysed by 3-hydroxyisobutyryl-CoA hydrolase: Phum_PHUM285470.
4) 3-Hydroxypropanoate <=> 3-Oxopropanoate. Reaction R01608. No gene is listed for this step.
5) 3-Oxopropanoate => Acetyl-CoA. 3-Oxopropanoate + CoA + NAD+ <=> Acetyl-CoA + CO2 + NADH + H+ (R00705, EC 1.2.1.18, 1.2.1.27). Catalysed by malonate-semialdehyde dehydrogenase (acetylating) / methylmalonate-semialdehyde dehydrogenase: Phum_PHUM229860. Alternatively: 3-Oxopropanoate + CoA + NADP+ <=> Acetyl-CoA + CO2 + NADPH + H+ (R00706, EC 1.2.1.18). Catalysed by malonate-semialdehyde dehydrogenase (acetylating) / methylmalonate-semialdehyde dehydrogenase: Phum_PHUM229860.

Further reactions:
  Propanoyl-CoA <=> Propionyladenylate. Propionyladenylate + CoA <=> AMP + Propanoyl-CoA (R00926, EC 6.2.1.17). Catalysed by propionyl-CoA synthetase: Phum_PHUM339100.
  Propionyladenylate <=> Propanoate. ATP + Propanoate <=> Diphosphate + Propionyladenylate (R01354, EC 6.2.1.17). Catalysed by propionyl-CoA synthetase: Phum_PHUM339100.
  Thiamin diphosphate + 2-Oxobutanoate => 2-(alpha-Hydroxypropyl)thiamine diphosphate. 2-Oxobutanoate + Thiamin diphosphate <=> 2-(alpha-Hydroxypropyl)thiamine diphosphate + CO2 (R10996, EC 1.2.4.4). Catalysed by 2-oxoisovalerate dehydrogenase E1 component subunit alpha: Phum_PHUM517320; 2-oxoisovalerate dehydrogenase E1 component subunit beta: Phum_PHUM578670.
  2-(alpha-Hydroxypropyl)thiamine diphosphate + Enzyme N6-(lipoyl)lysine <=> Enzyme N6-(S-propyldihydrolipoyl)lysine + Thiamin diphosphate (R10997, EC 1.2.4.4). Catalysed by 2-oxoisovalerate dehydrogenase E1 component subunit alpha: Phum_PHUM517320; 2-oxoisovalerate dehydrogenase E1 component subunit beta: Phum_PHUM578670.
  Enzyme N6-(S-propyldihydrolipoyl)lysine => Enzyme N6-(dihydrolipoyl)lysine + Propanoyl-CoA. Propanoyl-CoA + Enzyme N6-(dihydrolipoyl)lysine <=> CoA + Enzyme N6-(S-propyldihydrolipoyl)lysine (R10998, EC 2.3.1.168). Catalysed by 2-oxoisovalerate dehydrogenase E2 component (dihydrolipoyl transacylase): Phum_PHUM029160.
  Enzyme N6-(dihydrolipoyl)lysine => Enzyme N6-(lipoyl)lysine. Enzyme N6-(dihydrolipoyl)lysine + NAD+ <=> Enzyme N6-(lipoyl)lysine + NADH + H+ (R07618, EC 1.8.1.4). Catalysed by dihydrolipoyl dehydrogenase: Phum_PHUM336850.
  beta-Alanine <=> 3-Oxopropanoate. beta-Alanine + 2-Oxoglutarate <=> 3-Oxopropanoate + L-Glutamate (R00908, EC 2.6.1.19). Catalysed by 4-aminobutyrate aminotransferase / (S)-3-amino-2-methylpropionate transaminase: Phum_PHUM320310.
  Acetyl-CoA => Malonyl-CoA. ATP + Acetyl-CoA + HCO3- <=> ADP + Orthophosphate + Malonyl-CoA (R00742, EC 6.4.1.2). Catalysed by acetyl-CoA carboxylase / biotin carboxylase 1: Phum_PHUM424350.
  Malonyl-CoA => Acetyl-CoA. Malonyl-CoA <=> Acetyl-CoA + CO2 (R00233, EC 4.1.1.9). Catalysed by malonyl-CoA decarboxylase: Phum_PHUM479110.
  (S)-Methylmalonyl-CoA => Propanoyl-CoA. (S)-Methylmalonyl-CoA <=> Propanoyl-CoA + CO2 (R00923, EC 4.1.1.-). Catalysed by ethylmalonyl-CoA/methylmalonyl-CoA decarboxylase: Phum_PHUM171680.
  (S)-Methylmalonate semialdehyde => Propanoyl-CoA. (S)-Methylmalonate semialdehyde + CoA + NAD+ <=> Propanoyl-CoA + CO2 + NADH + H+ (R00935, EC 1.2.1.27). Catalysed by malonate-semialdehyde dehydrogenase (acetylating) / methylmalonate-semialdehyde dehydrogenase: Phum_PHUM229860.
  Succinate <=> Succinyl-CoA. GTP + Succinate + CoA <=> GDP + Orthophosphate + Succinyl-CoA (R00432, EC 6.2.1.4). Catalysed by succinyl-CoA synthetase alpha subunit: Phum_PHUM173270; succinyl-CoA synthetase beta subunit: Phum_PHUM148770, Phum_PHUM168040.
  2-Hydroxybutanoic acid <=> 2-Oxobutanoate. 2-Hydroxybutanoic acid + NAD+ <=> 2-Oxobutanoate + NADH + H+ (R01000, EC 1.1.1.27). Catalysed by L-lactate dehydrogenase: Phum_PHUM581610.
